Organism: Beta vulgaris
Source: MapMan bin assignment (PLAZA 5.0)

Catalytic component (1):
EL10Ac9g21972

Regulatory component (2):
EL10Ac9g23023 EL10Ac8g20639

MapMan bin: Cell cycle organisation > cytokinesis > phragmoplast disassembly > Katanin ATP-dependent microtubule severing complex
Identifier: 13.4.4.2
Parent bin: Cell cycle organisation > cytokinesis > phragmoplast disassembly
Child terms with annotated genes: Cell cycle organisation > cytokinesis > phragmoplast disassembly > Katanin ATP-dependent microtubule severing complex > catalytic component (1); Cell cycle organisation > cytokinesis > phragmoplast disassembly > Katanin ATP-dependent microtubule severing complex > regulatory component (2)
